Coenzyme metabolism > tetrapyrrole biosynthesis > 5-aminolevulinic acid formation > glutamate-1-semialdehyde-2,1-aminomutase (GSA)
Oryza sativa Japonica Group, MapMan bin assignment (MapMan store resource 541)

Identifier: 7.12.1.3
Parent bin: Coenzyme metabolism > tetrapyrrole biosynthesis > 5-aminolevulinic acid formation

Genes assigned to this bin (1):
- LOC4346136 (glutamate-1-semialdehyde 2,1-aminomutase, chloroplastic-like)
